Lipid IV(A) biosynthesis in Sulfitobacter sediminilitoris

Class: Glycolipid biosynthesis. Proteins placed by automatic annotation (unreviewed entries).

Sub-pathway: lipid IV(A) from (3R)-3-hydroxytetradecanoyl-[acyl-carrier-protein] and UDP-N-acetyl-alpha-D-glucosamine
Step 2 of 6: UDP-3-O-acyl-N-acetylglucosamine deacetylase (EC 3.5.1.108). Genes: lpxC (GV827_01610, A0A6P0C4L8)
  a UDP-3-O-[(3R)-3-hydroxyacyl]-N-acetyl-alpha-D-glucosamine + H2O = a UDP-3-O-[(3R)-3-hydroxyacyl]-alpha-D-glucosamine + acetate [RHEA:67816]
Step 6 of 6: tetraacyldisaccharide 4'-kinase (EC 2.7.1.130). Genes: lpxK (GV827_09710, A0A6P0C909)
  a lipid A disaccharide + ATP = a lipid IVA + ADP + H(+) [RHEA:67840]
